Organism: Thiomicrorhabdus indica 13-15A, genome GCF_004293625.1 (Gammaproteobacteria); 8 of 12 orthologous groups of one pathway present.

- RlmE, 23S rRNA U2552 (ribose-2'-O)-methylase RlmE/FtsJ (COG0293; EC 2.1.1.166): D9T12_RS04635 (WP_130537082.1, 205 aa)
- RlmH, 23S rRNA pseudoU1915 N3-methylase RlmH (COG1576; EC 2.1.1.177): D9T12_RS09905 (WP_130538020.1, 156 aa)
- RlmJ, 23S rRNA A2030 N6-methylase RlmJ (COG2961; EC 2.1.1.266): D9T12_RS08850 (WP_130537837.1, 290 aa)
- RlmK, 23S rRNA G2069 N7-methylase RlmK or C1962 C5-methylase RlmI (COG1092; EC 2.1.1.264): D9T12_RS02455 (WP_130536689.1, 397 aa), D9T12_RS09845 (WP_240693174.1, 749 aa)
- RlmL, 23S rRNA G2445 N2-methylase RlmL (COG0116; EC 2.1.1.173): D9T12_RS09845 (WP_240693174.1, 749 aa)
- RlmN, 23S rRNA A2503 and tRNA A37 adenine C2-methylase RlmN (COG0820; EC 2.1.1.192): D9T12_RS04000 (WP_130538516.1, 372 aa)
- RlhA, 23S rRNA C2501 and tRNA U34 5'-hydroxylation protein RlhA/YrrN/YrrO (COG0826): D9T12_RS05830 (WP_130538544.1, 507 aa)
- RluA, 23S rRNA- or tRNA-specific pseudouridine synthase RluA (COG0564; EC 5.4.99.28;EC 5.4.99.29): D9T12_RS01740 (WP_130536560.1, 255 aa), D9T12_RS02940 (WP_130536775.1, 239 aa), D9T12_RS03620 (WP_130536899.1, 362 aa), D9T12_RS06945 (WP_130537490.1, 352 aa), D9T12_RS07785 (WP_240693151.1, 378 aa), D9T12_RS07805 (WP_240693152.1, 254 aa)
Not found in this genome: RlmF (COG3129), RlmM (COG2933), MrnC (COG1939), YhaM (COG3481)

Pathway or system: 23S rRNA modification.
